A KEGG organism pathway
Organism: Oceanicoccus sagamiensis (Prokaryotes > Bacteria > other Gammaproteobacteria > Oceanicoccus)
Projected from a reference pathway through KEGG orthologs, so not all of it need apply to this organism.

## Reactions
- Indole-3-acetaldehyde => Indole-3-acetate. Indole-3-acetaldehyde + NAD+ + H2O <=> Indole-3-acetate + NADH + H+ (R02678, EC 1.2.1.3). Catalysed by aldehyde dehydrogenase (NAD+): BST96_02605, BST96_16835, BST96_17860, BST96_20245.
- 3-Hydroxykynurenamine => 4,8-Dihydroxyquinoline. 3-Hydroxykynurenamine + Oxygen <=> 4,8-Dihydroxyquinoline + Ammonia + Hydrogen peroxide (R04907, EC 1.4.3.4). Catalysed by monoamine oxidase: BST96_13020.
- 2-Oxoadipate => Glutaryl-CoA. 2-Oxoadipate + CoA + NAD+ <=> Glutaryl-CoA + CO2 + NADH + H+ (R01933, EC 1.2.1.-). Catalysed by dihydrolipoyl dehydrogenase: BST96_16930, BST96_19685; 2-oxoglutarate dehydrogenase E2 component (dihydrolipoamide succinyltransferase): BST96_19690.
- Crotonoyl-CoA => (S)-3-Hydroxybutanoyl-CoA. (S)-3-Hydroxybutanoyl-CoA <=> Crotonoyl-CoA + H2O (R03026, EC 4.2.1.17). Catalysed by 3-hydroxyacyl-CoA dehydrogenase / enoyl-CoA hydratase / 3-hydroxybutyryl-CoA epimerase: BST96_02695, BST96_16970; 3-hydroxyacyl-CoA dehydrogenase / enoyl-CoA hydratase / 3-hydroxybutyryl-CoA epimerase / enoyl-CoA isomerase: BST96_19125.
- (S)-3-Hydroxybutanoyl-CoA => Acetoacetyl-CoA. (S)-3-Hydroxybutanoyl-CoA + NAD+ <=> Acetoacetyl-CoA + NADH + H+ (R01975, EC 1.1.1.35). Catalysed by 3-hydroxyacyl-CoA dehydrogenase / enoyl-CoA hydratase / 3-hydroxybutyryl-CoA epimerase: BST96_02695, BST96_16970; 3-hydroxyacyl-CoA dehydrogenase / enoyl-CoA hydratase / 3-hydroxybutyryl-CoA epimerase / enoyl-CoA isomerase: BST96_19125.
- Acetoacetyl-CoA => Acetyl-CoA. 2 Acetyl-CoA <=> CoA + Acetoacetyl-CoA (R00238, EC 2.3.1.9). Catalysed by acetyl-CoA C-acetyltransferase: BST96_02560, BST96_02625, BST96_02700, BST96_02925, BST96_09085, BST96_16965, BST96_18985.
- 5-Hydroxykynurenamine => 4,6-Dihydroxyquinoline. 5-Hydroxykynurenamine + H2O + Oxygen <=> 4,6-Dihydroxyquinoline + Ammonia + Hydrogen peroxide + H2O (R04908, EC 1.4.3.4). Catalysed by monoamine oxidase: BST96_13020.
- Serotonin => 5-Hydroxyindoleacetaldehyde. Serotonin + H2O + Oxygen <=> 5-Hydroxyindoleacetaldehyde + Ammonia + Hydrogen peroxide (R02908, EC 1.4.3.4). Catalysed by monoamine oxidase: BST96_13020.
- 5-Hydroxyindoleacetaldehyde => 5-Hydroxyindoleacetate. 5-Hydroxyindoleacetaldehyde + NAD+ + H2O <=> 5-Hydroxyindoleacetate + H+ + NADH (R04903, EC 1.2.1.3). Catalysed by aldehyde dehydrogenase (NAD+): BST96_02605, BST96_16835, BST96_17860, BST96_20245.
- Tryptamine => Indole-3-acetaldehyde. Tryptamine + H2O + Oxygen <=> Indole-3-acetaldehyde + Ammonia + Hydrogen peroxide (R02173, EC 1.4.3.4). Catalysed by monoamine oxidase: BST96_13020.

Name of this pathway: Tryptophan metabolism - Oceanicoccus sagamiensis
KEGG pathway osg00380
Class: Metabolism > Amino acid metabolism
